One subsystem of 2663847.3 (emmamglass/ProbioticsAndWomensHealth), a genome-scale metabolic model of Arsenicicoccus cauae: 5 reactions and 5 genes.
The model file names no subsystems; reactions are grouped by the subsystem or pathway that their identifiers have in BiGG, VMH, KEGG or MetaCyc, so a group may be only a fragment of its pathway.
Identifiers like ttj:TTHB032 are KEGG genes, often of other species, which seem to stand in for this genome's matching genes.

1. R06099, EC 3.2.1.23
   LacCer + H2O <=> alpha-D-Galactose + Glucocerebroside  (cytosol)
   Genes: ttj:TTHB032

2. N-Acylsphingosine amidohydrolase, EC 3.5.1.23
   Ceramide + H2O <=> Sphingoid + Fatty acid  (cytosol)
   Genes: nfr:ERS450000_03561

3. Digalactosylceramide galactohydrolase, EC 3.2.1.22
   Digalactosylceramide + H2O <=> beta D-Galactose + Cerebroside  (cytosol)
   Genes: ars:ADJ73_07005

4. Acylneuraminyl hydrolase, EC 3.2.1.18
   Cerebroside + 5-acetamido-3,5-dideoxy-D-glycero-beta-D-galacto-non-2-ulopyranosonate <=> GM4 + H2O  (cytosol)
   Genes: moy:CVS54_03636

5. Sulfatide sulfohydrolase, EC 3.1.6.1, 3.1.6.8
   Sulfatide + H2O <=> Sulfate + H+ + Cerebroside  (cytosol)
   Genes: vir:X953_15095

Genes: ttj:TTHB032, moy:CVS54_03636, nfr:ERS450000_03561, ars:ADJ73_07005, vir:X953_15095

Subsystem: Sphingolipid metabolism